Pyridoxine 5'-phosphate biosynthesis in Acinetobacter bouvetii DSM 14964 = CIP 107468

Class: Cofactor biosynthesis. Proteins placed by automatic annotation (unreviewed entries).

Sub-pathway: pyridoxine 5'-phosphate from D-erythrose 4-phosphate
Step 2 of 5: 4-phosphoerythronate dehydrogenase (EC 1.1.1.290). Genes: pdxB (F941_00996, N9DS99)
  4-phospho-D-erythronate + NAD(+) = (R)-3-hydroxy-2-oxo-4-phosphooxybutanoate + NADH + H(+) [RHEA:18829]
Step 3 of 5: phosphoserine transaminase (EC 2.6.1.52). Genes: serC (F941_01032, N9DL35)
  4-(phosphooxy)-L-threonine + 2-oxoglutarate = (R)-3-hydroxy-2-oxo-4-phosphooxybutanoate + L-glutamate [RHEA:16573]
  O-phospho-L-serine + 2-oxoglutarate = 3-phosphooxypyruvate + L-glutamate [RHEA:14329]
Step 4 of 5: 4-hydroxythreonine-4-phosphate dehydrogenase (EC 1.1.1.262). Genes: pdxA (F941_00594, N9CD49)
  4-(phosphooxy)-L-threonine + NAD(+) = 3-amino-2-oxopropyl phosphate + CO2 + NADH [RHEA:32275]
Step 5 of 5: pyridoxine 5'-phosphate synthase (EC 2.6.99.2). Genes: pdxJ (F941_01114, N9CDB0)
  3-amino-2-oxopropyl phosphate + 1-deoxy-D-xylulose 5-phosphate = pyridoxine 5'-phosphate + phosphate + 2 H2O + H(+) [RHEA:15265]
